Lipids in Streptomyces azureus ATCC 14921
Subsystem of EMBL GEMs Streptomyces azureus ATCC 14921, a genome-scale metabolic model of Streptomyces azureus ATCC 14921. It holds 5 reactions and 5 genes.
The model file names no subsystems; reactions are grouped by the subsystem or pathway that their identifiers have in BiGG, VMH, KEGG or MetaCyc, so a group may be only a fragment of its pathway.

reaction | equation | compartment | EC | gene rule | PMID
ACACT5r_1: Acetyl CoA C acyltransferase  decanoyl CoA | Acetyl-CoA + Decanoyl CoA ⇌ 3-Oxododecanoyl-CoA + CoA | cytosol | 2.3.1.16 | WP_059424414.1 | -
ACACT6r_1: Acetyl CoA C acyltransferase  dodecanoyl CoA | Acetyl-CoA + Dodecanoyl CoA n C120CoA ⇌ 3-Oxotetradecanoyl-CoA + CoA | cytosol | - | WP_059424414.1 | -
ACOAD20: Acyl CoA dehydrogenase  2 methylbutnoyl CoA | O2 + 2 2-Methylbutanoyl-CoA → 2 H2O + 2 Trans-2-Methylbut-2-enoyl-CoA | cytosol | 1.3.99.2 | WP_059415833.1 or WP_059424800.1 | -
ACOAD4_1: Acyl CoA dehydrogenase  decanoyl CoA | NAD+ + Decanoyl CoA ⇌ Trans-Dec-2-enoyl-CoA + H+ + NADH | cytosol | 1.1.1, 1.3.99.3 | WP_059423596.1 or WP_099054673.1 | -
ACOAD5_1: Acyl CoA dehydrogenase  dodecanoyl CoA | NAD+ + Dodecanoyl CoA n C120CoA ⇌ H+ + NADH + Trans Dodec 2 enoyl CoA | cytosol | - | WP_059423596.1 or WP_099054673.1 | -

Genes: WP_059424414.1, WP_059415833.1, WP_059424800.1, WP_059423596.1, WP_099054673.1